superpathway of anthocyanin biosynthesis (from pelargonidin 3-O-glucoside)

Organism: Helianthus annuus
Source: SunflowerCyc enzyme list, placed on PMN pathways by enzyme name (computationally predicted pathway/genome database)

Identifier: PWY-5312
Pathway class: Anthocyanin Biosynthesis
Sub-pathways: pelargonidin conjugates biosynthesis; salvianin biosynthesis
Expected taxonomic range: Spermatophyta
Expected taxonomic range: Magnoliopsida
References: PMID 11809447, 10066805, 10845463, 12481098, 15842621, 15165190, 11905966, 751641, 11598135

Summary (from the reference record of this pathway):
General background: The superpathway of anthocyanin biosynthesis that originates from pelargonidin 3-O-glucoside comprises the formation of compounds such as salvianin, anthocyanidin sophoroside and pelargondin conjugates. Those anthocyanins contribute to the wide variation of flower colors in various species being likewise attractive for pollinating insects and floriculturists. Salvianin, the predominant anthocyanin causing the scarlet flower coloration of Salvia splendens has two malonyl groups linked to the 4" and 6"-hydroxyl groups of the 5-glucosyl moiety [PMID 11809447]. Its biosynthesis represents a species-specific variety of the decoration of pelargonin that involves glucosylation and aromatic and aliphatic acylation to increase stability, solubility and color variation of the chromophoric anthocyanins [PMID 10066805] [PMID 10845463]. Anthocyanins are produced in two distinguished sets of reactions, the first one (early-stage) leading to the first stable anthocyanidin, i.e. anthocyanidin-3-O-glucosides and the second one (late-stage) comprising further modification of those compounds such as glycosylation, acylation and methylation. These late-stage reactions are concerned with fine adjustment for a variety of floral color which is diverse and less understood than the steps involved in the early-stage reactions [PMID 10066805] [PMID 10845463]. The decoration of pelargonidin is typical for a variety of plants such as Perilla frutescens, Verbena hybrida, Silene dioica [PMID 10066805] and Dahlia variabilis [PMID 12481098]. Many of the above mentioned plants are characterized by anthocyanins that are intermediately 5-O-glucosylated. Antocyanidins often occur as sophoroside, i.e. a diglucoside that consists of glucose attached to the 2''-O-position of the 3-O-glucose moiety of anthocyanidins. The anthocyanidin that confers the bright blue color to Ipomoea nil (a member of the Convolvulacea) is a sophoroside that forms a complex with several caffeoyl residues, known as Wedding Bells Anthocyanin (HBA). Reddish-brown flowers of dusky mutants of Ipomoea nil contain Heavenly Blue Antocyanin (WBA) representing the most favorite flower hue for Japanese floriculturists [PMID 15842621]. About the pathways: Salvianin Pelargonidin 3-O-β-D-glucoside represents the starting compound that is stepwise converted into bisdemalonylsalvianin, the precursor for the aliphatic acylation with malonyl-CoA. Those reactions involve 5-O-glucosylation [PMID 10066805] and 3-aromatic acylation with caffeic acid [PMID 10845463] which may proceed via two parallel pathway branches. Bisdemalonylsalvianin is further malonylated twice on its 5-O-glucosidic moiety which is carried out by two different regio-specific malonyltransferases [PMID 11598135] [PMID 15165190]. Pelargonidin conjugates The 5-O-glucosylation of anthocyanidin-3-O-glucosides, catalyzed by the anthocyanin 5-O-glucosyltransferase (5-GT) does not significantly change the color of anthocyanins but is important for further modification of anthocyanin molecules [PMID 11905966] [PMID 10066805]. A significant contribution to intensification of color and color shift towards blue is accomplished by aromatic acylation with hydroxycinnamic acids of the anthocyanin molecules due to a bathochromic shift. The enzyme catalyzing this step, anthocyanin 3-O-glucoside-6"-O-acyltransferase has been characterized in Perilla frutescens [PMID 10845463]. The exact metabolic succession of aromatic acylation (C-ring 3-position, A-ring 5-position) of the anthocyanin glucosides (mono-, diglucoside) is not known and may depend on the species involved. The malonylation of anthocyanins, for instance catalyzed by the anthocyanidin 3-O-glucoside-6"-O-malonyltransferase [PMID 12481098] generally occurs under strict regiocontrol during the late stage of their biosynthesis. Other modifications of the anthocyanins involve further glycosylations catalyzed by anthocyanidin 3-O-glucoside-6"-O-rhamnosyltransferase and anthocyanidin 3-O-rutinoside-5-O-glucosyltransferase [PMID 751641]. Anthocyanin sophoroside The crucial step in the formation of anthocyanidin sophoroside as precursors for HBA and WBA in Ipomoea is catalyzed by the anthocyanidin 3-O-glucoside 2-O''-glucosyltransferase (3GGT). The enzyme adds glucose to anthocyanidin 3-glucosides at the 2''-O-position of the glucose moiety forming the corresponding sophorosides. Although the enzyme accepts all three major anthocyanidin 3-O-glucoside, anthocyanidin 3,5-diglucoside are not suitable substrates for the 3GGT [PMID 15842621].

Steps:
1. UDP-α-D-glucose + pelargonidin-3-O-β-D-glucoside => pelargonidin 3-O-sophoroside + UDP + H+ (EC 2.4.1.-; RXN-8177)
   no enzyme is linked to this step in the database
[pelargonidin conjugates biosynthesis]
2. UDP-β-L-rhamnose + pelargonidin-3-O-β-D-glucoside => pelargonidin-3-O-rutinoside + UDP + H+ (EC 2.4.1.-; RXN-7830)
   no enzyme is linked to this step in the database
3. UDP-α-D-glucose + pelargonidin-3-O-rutinoside => pelargonidin-3-O-rutinoside-5-O-β-D-glucoside + UDP + H+ (EC 2.4.1.116; RXN-7832)
   no enzyme is linked to this step in the database
4. pelargonidin-3-O-β-D-glucoside + UDP-α-D-glucose => pelargonidin-3,5-di-O-β-D-glucoside + UDP (EC 2.4.1; RXN-7828)
   no enzyme is linked to this step in the database
5. pelargonidin-3-O-β-D-glucoside + malonyl-CoA => pelargonidin-3-O-(6-O-malonyl-β-D-glucoside) + coenzyme A (EC 2.3.1.171; RXN-7834)
   enzyme: pelargonidin 3-O-glucoside 6\"-O-malonyltransferase, encoded by HanXRQChr16g0508601, HanXRQChr16g0532991, HanXRQChr12g0374821, HanXRQChr00c0016g0571081, HanXRQChr01g0016131, HanXRQChr17g0557301, HanXRQChr17g0559381, HanXRQChr17g0542281, HanXRQChr17g0555531, HanXRQChr17g0554241, HanXRQChr17g0555501, HanXRQChr17g0555931, HanXRQChr17g0542341, HanXRQChr17g0555551, HanXRQChr17g0542361, HanXRQChr17g0555971, HanXRQChr17g0555571, HanXRQChr17g0555991, HanXRQChr17g0554231, HanXRQChr03g0084831, HanXRQChr15g0485451, HanXRQChr02g0033251, HanXRQChr02g0051061, HanXRQChr11g0329531, HanXRQChr11g0329521
6. pelargonidin-3-O-β-D-glucoside + (E)-caffeoyl-CoA => pelargonidin 3-O-β-D-caffeoylglucoside + pelargonidin 3-O-β-D-caffeoylglucoside + coenzyme A (EC 2.3.1; RXN-7997)
   no enzyme is linked to this step in the database
7. (E)-4-coumaroyl-CoA + pelargonidin-3-O-β-D-glucoside => pelargonidin 3-O-β-D-p-coumaroylglucoside + coenzyme A (EC 2.3.1.-; RXN-7998)
   enzyme: anthocyanidin 3-O-glucoside 6''-O-acyltransferase, encoded by HanXRQChr10g0291011, HanXRQChr09g0240521, HanXRQChr09g0258131, HanXRQChr09g0246281, HanXRQChr09g0246291, HanXRQChr13g0415301, HanXRQChr13g0415291, HanXRQChr13g0419421, HanXRQChr13g0419391, HanXRQChr13g0418621, HanXRQChr13g0419371, HanXRQChr01g0030481, HanXRQChr17g0545651, HanXRQChr17g0545531, HanXRQChr17g0545521, HanXRQChr03g0084791, HanXRQChr03g0081251, HanXRQChr03g0069831, HanXRQChr02g0035031, HanXRQChr02g0041721, HanXRQChr02g0035011, HanXRQChr02g0050491, HanXRQChr11g0347911, HanXRQChr11g0347501, HanXRQChr10g0291001, HanXRQChr10g0307171
[salvianin biosynthesis]
8. UDP-α-D-glucose + pelargonidin 3-O-β-D-caffeoylglucoside => bisdemalonylsalvianin + UDP (EC 2.4.1; RXN-8140)
   no enzyme is linked to this step in the database
   follows step 6
9. pelargonidin-3,5-di-O-β-D-glucoside + (E)-caffeoyl-CoA => bisdemalonylsalvianin + coenzyme A (EC 2.3.1; RXN-8138)
   no enzyme is linked to this step in the database
   follows step 4
10. bisdemalonylsalvianin + malonyl-CoA => coenzyme A + monodemalonylsalvianin (EC 2.3.1.172; 2.3.1.172-RXN)
   no enzyme is linked to this step in the database
   follows step 8
11. monodemalonylsalvianin + malonyl-CoA => salvianin + coenzyme A (EC 2.3.1.214; RXN-8139)
   enzyme: anthocyanin 5-O-glucoside-4'''-O-malonyltransferase, encoded by HanXRQChr03g0069811, HanXRQChr03g0068121, HanXRQChr02g0034631, HanXRQChr02g0034701, HanXRQChr02g0034621, HanXRQChr02g0034641

Genes (57): HanXRQChr16g0508601, HanXRQChr16g0532991, HanXRQChr12g0374821, HanXRQChr00c0016g0571081, HanXRQChr01g0016131, HanXRQChr17g0557301, HanXRQChr17g0559381, HanXRQChr17g0542281, HanXRQChr17g0555531, HanXRQChr17g0554241, HanXRQChr17g0555501, HanXRQChr17g0555931, HanXRQChr17g0542341, HanXRQChr17g0555551, HanXRQChr17g0542361, HanXRQChr17g0555971, HanXRQChr17g0555571, HanXRQChr17g0555991, HanXRQChr17g0554231, HanXRQChr03g0084831, HanXRQChr15g0485451, HanXRQChr02g0033251, HanXRQChr02g0051061, HanXRQChr11g0329531, HanXRQChr11g0329521, HanXRQChr10g0291011, HanXRQChr09g0240521, HanXRQChr09g0258131, HanXRQChr09g0246281, HanXRQChr09g0246291, HanXRQChr13g0415301, HanXRQChr13g0415291, HanXRQChr13g0419421, HanXRQChr13g0419391, HanXRQChr13g0418621, HanXRQChr13g0419371, HanXRQChr01g0030481, HanXRQChr17g0545651, HanXRQChr17g0545531, HanXRQChr17g0545521, HanXRQChr03g0084791, HanXRQChr03g0081251, HanXRQChr03g0069831, HanXRQChr02g0035031, HanXRQChr02g0041721, HanXRQChr02g0035011, HanXRQChr02g0050491, HanXRQChr11g0347911, HanXRQChr11g0347501, HanXRQChr10g0291001, HanXRQChr10g0307171, HanXRQChr03g0069811, HanXRQChr03g0068121, HanXRQChr02g0034631, HanXRQChr02g0034701, HanXRQChr02g0034621, HanXRQChr02g0034641
